Glycerol fermentation in Candidozyma pseudohaemuli

Class: Polyol metabolism. Proteins placed by automatic annotation (unreviewed entries).

Sub-pathway: glycerone phosphate from glycerol (oxidative route)
Step 2 of 2: glycerone kinase (EC 2.7.1.29); triokinase (EC 2.7.1.28). Genes: C7M61_002659 (A0A2P7YRX0)
  dihydroxyacetone + ATP = dihydroxyacetone phosphate + ADP + H(+) [RHEA:15773]
  D-glyceraldehyde + ATP = D-glyceraldehyde 3-phosphate + ADP + H(+) [RHEA:13941]
